# Galactose metabolism - Enterobacter ludwigii EcWSU1
KEGG pathway eec00052
Organism: Enterobacter ludwigii EcWSU1 (Prokaryotes > Bacteria > Enterobacteria > Enterobacter)
Derived from the reference map by orthology, which does not show that the pathway is active here.
Class: Metabolism > Carbohydrate metabolism

Galactose degradation, Leloir pathway, galactose => alpha-D-glucose-1P (module M00632, complete in this genome)
1) D-Galactose <=> alpha-D-Galactose (R10619, EC 5.1.3.3). Catalysed by aldose 1-epimerase: galM (EcWSU1_01299).
2) alpha-D-Galactose => alpha-D-Galactose 1-phosphate. ATP + alpha-D-Galactose <=> ADP + alpha-D-Galactose 1-phosphate (R01092, EC 2.7.1.6). Catalysed by galactokinase: galK (EcWSU1_01300).
3) alpha-D-Galactose 1-phosphate + UDP-glucose <=> UDP-alpha-D-galactose + D-Glucose 1-phosphate. UDP-glucose + alpha-D-Galactose 1-phosphate <=> D-Glucose 1-phosphate + UDP-alpha-D-galactose (R00955, EC 2.7.7.12). Catalysed by UDPglucose--hexose-1-phosphate uridylyltransferase: galT (EcWSU1_01301).
4) UDP-alpha-D-galactose <=> UDP-glucose. UDP-glucose <=> UDP-alpha-D-galactose (R00291, EC 5.1.3.2). Catalysed by UDP-glucose 4-epimerase: galE (EcWSU1_01302).

Galactonate degradation, De Ley-Doudoroff pathway, galactonate => glycerate-3P (module M00552, complete in this genome)
1) D-Galactonate => 2-Dehydro-3-deoxy-D-galactonate. D-Galactonate <=> 2-Dehydro-3-deoxy-D-galactonate + H2O (R03033, EC 4.2.1.6). Catalysed by galactonate dehydratase: dgoD1 (EcWSU1_00011).
2) 2-Dehydro-3-deoxy-D-galactonate => 2-Dehydro-3-deoxy-6-phospho-D-galactonate. ATP + 2-Dehydro-3-deoxy-D-galactonate <=> ADP + 2-Dehydro-3-deoxy-6-phospho-D-galactonate (R03387, EC 2.7.1.58). Catalysed by 2-dehydro-3-deoxygalactonokinase: dgoK (EcWSU1_00009).
3) 2-Dehydro-3-deoxy-6-phospho-D-galactonate => D-Glyceraldehyde 3-phosphate. 2-Dehydro-3-deoxy-6-phospho-D-galactonate <=> Pyruvate + D-Glyceraldehyde 3-phosphate (R01064, EC 4.1.2.21). Catalysed by 2-dehydro-3-deoxyphosphogalactonate aldolase: dgoA (EcWSU1_00010).
4) D-Glyceraldehyde 3-phosphate => 3-Phospho-D-glyceroyl phosphate. D-Glyceraldehyde 3-phosphate + Orthophosphate + NAD+ <=> 3-Phospho-D-glyceroyl phosphate + NADH + H+ (R01061, EC 1.2.1.12). Catalysed by glyceraldehyde 3-phosphate dehydrogenase (phosphorylating): gapA (EcWSU1_01757), gapC (EcWSU1_02106), gap (EcWSU1_02705).
5) 3-Phospho-D-glyceroyl phosphate => 3-Phospho-D-glycerate. ATP + 3-Phospho-D-glycerate <=> ADP + 3-Phospho-D-glyceroyl phosphate (R01512, EC 2.7.2.3). Catalysed by phosphoglycerate kinase: pgk (EcWSU1_03717).

Further reactions
D-Tagatose 6-phosphate <=> D-Tagatose 1,6-bisphosphate. D-Tagatose 6-phosphate + ATP <=> D-Tagatose 1,6-bisphosphate + ADP (R03236, EC 2.7.1.11). Catalysed by 6-phosphofructokinase 1: pfkA (EcWSU1_04446); 6-phosphofructokinase 2: pfkB (EcWSU1_01806).
D-Tagatose 1,6-bisphosphate <=> Glycerone phosphate + D-Glyceraldehyde 3-phosphate (R01069, EC 4.1.2.40). Catalysed by tagatose 1,6-diphosphate aldolase GatY/KbaY: kbaY (EcWSU1_03944); D-tagatose-1,6-bisphosphate aldolase subunit GatZ/KbaZ: kbaZ (EcWSU1_03937).
D-Tagatose 6-phosphate <=> D-Tagatose 1,6-bisphosphate. CTP + D-Tagatose 6-phosphate <=> CDP + D-Tagatose 1,6-bisphosphate (R03237, EC 2.7.1.11). Catalysed by 6-phosphofructokinase 1: pfkA; 6-phosphofructokinase 2: pfkB.
D-Tagatose 6-phosphate <=> D-Tagatose 1,6-bisphosphate. UTP + D-Tagatose 6-phosphate <=> UDP + D-Tagatose 1,6-bisphosphate (R03238, EC 2.7.1.11). Catalysed by 6-phosphofructokinase 1: pfkA; 6-phosphofructokinase 2: pfkB.
D-Tagatose 6-phosphate <=> D-Tagatose 1,6-bisphosphate. ITP + D-Tagatose 6-phosphate <=> IDP + D-Tagatose 1,6-bisphosphate (R03239, EC 2.7.1.11). Catalysed by 6-phosphofructokinase 1: pfkA; 6-phosphofructokinase 2: pfkB.
Galactitol => Galactitol 1-phosphate. Galactitol + Protein N(pi)-phospho-L-histidine <=> Galactitol 1-phosphate + Protein histidine (R05570, EC 2.7.1.200). Catalysed by galactitol PTS system EIIA component: mtlA (EcWSU1_A068), gatA (EcWSU1_A073); galactitol PTS system EIIB component: sgcB (EcWSU1_A069), EcWSU1_A074; galactitol PTS system EIIC component: gatC (EcWSU1_A070), gatC (EcWSU1_A075).
Lactose => alpha-D-Glucose + D-Galactose. Lactose + H2O <=> alpha-D-Glucose + D-Galactose (R01678, EC 3.2.1.23). Catalysed by beta-galactosidase: lacZ (EcWSU1_00985).
alpha-D-Glucose <=> alpha-D-Glucose 6-phosphate. ATP + alpha-D-Glucose <=> ADP + alpha-D-Glucose 6-phosphate (R01786, EC 2.7.1.2). Catalysed by glucokinase: glk (EcWSU1_03226).
Galactan => D-Galactose. Galactan + H2O <=> D-Galactose + Galactan (R01105, EC 3.2.1.23). Catalysed by beta-galactosidase: lacZ; beta-galactosidase: ganA (EcWSU1_01590).
alpha-D-Galactosyl-(1->3)-1D-myo-inositol <=> D-Galactose + myo-Inositol. alpha-D-Galactosyl-(1->3)-1D-myo-inositol + H2O <=> myo-Inositol + D-Galactose (R01194, EC 3.2.1.22). Catalysed by alpha-galactosidase: rafA (EcWSU1_04461).
Raffinose => Sucrose. Raffinose + H2O <=> D-Galactose + Sucrose (R01103, EC 3.2.1.22). Catalysed by alpha-galactosidase: rafA.
Sucrose => D-Glucose + D-Fructose. Sucrose + H2O <=> D-Fructose + D-Glucose (R00801, EC 3.2.1.20, 3.2.1.26). Catalysed by alpha-glucosidase: yicI (EcWSU1_01376), malZ (EcWSU1_00920); beta-fructofuranosidase: cscA (EcWSU1_00502), EcWSU1_00504, scrB (EcWSU1_02283).
Raffinose => Melibiose. Raffinose + H2O <=> Melibiose + D-Fructose (R02410, EC 3.2.1.26). Catalysed by beta-fructofuranosidase: cscA, EcWSU1_00504, scrB.
Melibiose => D-Galactose + D-Glucose. Melibiose + H2O <=> D-Galactose + D-Glucose (R01101, EC 3.2.1.22). Catalysed by alpha-galactosidase: rafA.
Stachyose => D-Galactose + Raffinose. Stachyose + H2O <=> Raffinose + D-Galactose (R03634, EC 3.2.1.22). Catalysed by alpha-galactosidase: rafA.
Stachyose => D-Gal alpha 1->6D-Gal alpha 1->6D-Glucose. Stachyose + H2O <=> D-Gal alpha 1->6D-Gal alpha 1->6D-Glucose + D-Fructose (R03635, EC 3.2.1.26). Catalysed by beta-fructofuranosidase: cscA, EcWSU1_00504, scrB.
D-Gal alpha 1->6D-Gal alpha 1->6D-Glucose => Melibiose + D-Galactose. D-Gal alpha 1->6D-Gal alpha 1->6D-Glucose + H2O <=> D-Galactose + Melibiose (R05549, EC 3.2.1.22). Catalysed by alpha-galactosidase: rafA.
D-Glucose 1-phosphate <=> UDP-glucose. UTP + D-Glucose 1-phosphate <=> Diphosphate + UDP-glucose (R00289, EC 2.7.7.9). Catalysed by UTP--glucose-1-phosphate uridylyltransferase: galU (EcWSU1_02591), galF (EcWSU1_02965).
D-Glucose 1-phosphate <=> alpha-D-Glucose 6-phosphate (R00959, EC 5.4.2.2). Catalysed by phosphoglucomutase: pgm (EcWSU1_01252).
3-beta-D-Galactosyl-sn-glycerol <=> Glycerol + D-Galactose. 3-beta-D-Galactosyl-sn-glycerol + H2O <=> D-Galactose + Glycerol (R01104, EC 3.2.1.22). Catalysed by alpha-galactosidase: rafA.
Epimelibiose <=> D-Mannose + D-Galactose. Epimelibiose + H2O <=> D-Mannose + D-Galactose (R01329, EC 3.2.1.22). Catalysed by alpha-galactosidase: rafA.
Melibiitol <=> D-Sorbitol + D-Galactose. Melibiitol + H2O <=> D-Sorbitol + D-Galactose (R02926, EC 3.2.1.22). Catalysed by alpha-galactosidase: rafA.
N-Acetyl-D-galactosamine => N-Acetyl-D-galactosamine 6-phosphate. N-Acetyl-D-galactosamine + Protein N(pi)-phospho-L-histidine <=> N-Acetyl-D-galactosamine 6-phosphate + Protein histidine (R08366, EC 2.7.1.-). Catalysed by N-acetylgalactosamine PTS system EIIA component: manX (EcWSU1_03941); N-acetylgalactosamine PTS system EIIB component: agaV (EcWSU1_03938); N-acetylgalactosamine PTS system EIIC component: agaW (EcWSU1_03939); N-acetylgalactosamine PTS system EIID component: agaD (EcWSU1_03940).
N-Acetyl-D-galactosamine 6-phosphate => D-Galactosamine 6-phosphate. N-Acetyl-D-galactosamine 6-phosphate + H2O <=> D-Galactosamine 6-phosphate + Acetate (R05168, EC 3.5.1.-). Catalysed by N-acetylgalactosamine-6-phosphate deacetylase: manD (EcWSU1_03942).
D-Galactosamine 6-phosphate => D-Tagatose 6-phosphate. D-Galactosamine 6-phosphate + H2O <=> D-Tagatose 6-phosphate + Ammonia (R08365, EC 3.5.99.-). Catalysed by D-galactosamine 6-phosphate deaminase/isomerase: agaS (EcWSU1_03943).
D-Galactosamine => D-Galactosamine 6-phosphate. D-Galactosamine + Protein N(pi)-phospho-L-histidine <=> D-Galactosamine 6-phosphate + Protein histidine (R08367, EC 2.7.1.-). Catalysed by N-acetylgalactosamine PTS system EIIA component: manX.

Modules complete in this genome
Galactonate degradation, De Ley-Doudoroff pathway, galactonate => glycerate-3P (M00552)
Galactose degradation, Leloir pathway, galactose => alpha-D-glucose-1P (M00632)
UDP-Gal biosynthesis, Gal => UDP-Gal (M00554)
